Organism: Tatumella citrea DSM 13699, genome GCF_002163585.1 (Gammaproteobacteria); 8 of 16 orthologous groups of one pathway present.

- RpoA, DNA-directed RNA polymerase, alpha subunit/40 kD subunit (COG0202): A7K98_RS00685 (WP_038016634.1, 329 aa)
- RpoB, DNA-directed RNA polymerase, beta subunit/140 kD subunit (COG0085): A7K98_RS18555 (WP_087489888.1, 1342 aa)
- RpoC, DNA-directed RNA polymerase, beta' subunit/160 kD subunit (COG0086): A7K98_RS18550 (WP_087489887.1, 1406 aa)
- RpoD, DNA-directed RNA polymerase, sigma subunit (sigma70/sigma32) (COG0568): A7K98_RS00185 (WP_087486762.1, 285 aa), A7K98_RS03215 (WP_087487274.1, 614 aa), A7K98_RS04900 (WP_087487568.1, 329 aa)
- RpoE, DNA-directed RNA polymerase specialized sigma subunit, sigma24 family (COG1595): A7K98_RS15190 (WP_087489322.1, 191 aa), A7K98_RS20895 (WP_087490634.1, 173 aa)
- RpoN, DNA-directed RNA polymerase specialized sigma subunit, sigma54 homolog (COG1508): A7K98_RS01060 (WP_087486891.1, 477 aa)
- RpoZ, DNA-directed RNA polymerase, subunit K/omega (COG1758): A7K98_RS21100 (WP_087490290.1, 91 aa)
- FliA, DNA-directed RNA polymerase specialized sigma subunit (COG1191): A7K98_RS11080 (WP_087488609.1, 239 aa)
Not found in this genome: RpoE (COG3343), RpoEps (COG5503), RpoF (COG1460), RPB5 (COG2012), RPB7 (COG1095), RPB9 (COG1594), RPB11 (COG1761), RPC10 (COG1996)

Pathway or system: RNA polymerase.
